Organism: Chlamydomonas reinhardtii. Proteins placed by automatic annotation (unreviewed entries).

Sub-pathway: acetoacetate from (S)-3-hydroxy-3-methylglutaryl-CoA
Step 1 of 1: hydroxymethylglutaryl-CoA lyase (EC 4.1.3.4). Genes: CHLRE_12g485550v5 (A0A2K3D1S8)
  (3S)-3-hydroxy-3-methylglutaryl-CoA = acetoacetate + acetyl-CoA [RHEA:24404]

Pathway: (S)-3-hydroxy-3-methylglutaryl-CoA degradation (metabolic intermediate metabolism) in Chlamydomonas reinhardtii.
